Lewis blood group biosynthesis

Organism: Danio rerio
Source: Reactome R-DRE-9037629; GO: oligosaccharide biosynthetic process (GO:0009312)

Inferred computationally, by protein orthology, from the curated human pathway; names of forms and residue numbers follow that pathway's proteins.

PMID: 27599872, 27148485, 29527514, 21301059, 28241499, 15158662, 20452433, 12829015

Part of: Blood group systems biosynthesis

Steps, following the curated links (steps without a link are placed after those that make their inputs):

Reaction 1: ST3GAL3,4,6 transfer Neu5Ac to Type 2 chain to form Type 2 MSGG
Inputs: Type 2 chain + CMP-Neu5Ac
Outputs: Type 2 MSGG + CMP
Location: Golgi lumen
Catalysed by: st3gal4 [Golgi membrane], beta-galactoside (CMP) alpha-2,3-sialyltransferase activity (EC 2.4.3.4)
Where:
  Type 2 chain = alpha-D-Gal-(1->3)-alpha-D-GlcNAc-(1->4)-D-Gal-yl group
  CMP-Neu5Ac = CMP-N-acetyl-beta-neuraminate(2-)
  Type 2 MSGG = Type 2 monosialylgalactosylgloboside
  CMP = cytidine 5'-monophosphate(2-)
PMID: 25061176, 8288606, 8333853, 10206952
Next: step 3, step 2

Reaction 2: FUT3,5,6,7 transfers Fuc to Type 2 MSGG to form sLeX
Inputs: GDP-Fuc + Type 2 MSGG
Outputs: sLeX + GDP
Location: Golgi lumen
Catalysed by: FUT7 [Golgi membrane], alpha-(1->3)-fucosyltransferase activity (EC 2.4.1)
Where:
  GDP-Fuc = GDP-beta-L-fucose(2-)
  sLeX = alpha-Neup5Ac-(2->3)-beta-D-Galp-(1->4)-[alpha-L-Fucp-(1->3)]-D-GlcpNAc
PMID: 1520296, 8207002, 21978830, 1977660, 20965272, 1740457

Reaction 3: B4GALNT2 transfers GalNAc to Type 2 MSGG to form Sda
Inputs: Type 2 MSGG + UDP-GalNAc
Outputs: Sda + UDP
Location: Golgi lumen
Catalysed by: b4galnt2.2 homologue X1WCP8 [Golgi membrane], acetylgalactosaminyltransferase activity (EC 2.4.1)
Where:
  UDP-GalNAc = UDP-N-acetyl-D-galactosamine(2-)
  Sda = beta-D-GalpNAc-(1->4)-[alpha-Neup5Ac-(2->3)]-beta-D-Galp-(1->4)-beta-D-GlcpNAc-(1->3)-D-Galp
PMID: 24112972, 12678917, 14688233, 24953560

Reaction 4: FUT4,5,9 transfer Fuc to Type 2 chains to form LeX
Inputs: Type 2 chain + GDP-Fuc
Outputs: LeX + GDP
Location: Golgi lumen
Catalysed by: fut9a [Golgi membrane], alpha-(1->3)-fucosyltransferase activity (EC 2.4.1)
Where:
  LeX = Lewis X antigen
PMID: 12107078, 1716630, 1702034, 1740457

Reaction 5: B3GALTs transfer Gal to GlcNAc-β1,3-Gal-R to form Type 1 chain
Inputs: UDP-Gal + GlcNAc-β1,3-Gal-R
Outputs: Type 1 chain + UDP
Location: Golgi lumen
Catalysed by: B3GALTs [Golgi membrane], N-acetyl-beta-D-glucosaminide beta-(1,3)-galactosyltransferase activity (EC 2.4.1.86)
Where:
  UDP-Gal = UDP-alpha-D-galactose(2-)
  GlcNAc-β1,3-Gal-R = GlcNAc-beta1,3-Gal-R
  Type 1 chain = beta-D-Gal-(1->3)-beta-D-GlcNAc-(1->3)-alpha-D-Gal-yl group
  B3GALTs = any of b3galt1a, b3galt2
PMID: 12222957, 9582303, 10212226

Genes (6): X1WCP8, b3galt1a, b3galt2, fut7, fut9a, st3gal4